KBase model GCF_000151105.2: Histidine metabolism
Organism: Thermococcus barophilus MP
10 reactions and 9 genes.
The model file names no subsystems; reactions are grouped by the subsystem or pathway that their identifiers have in BiGG, VMH, KEGG or MetaCyc, so a group may be only a fragment of its pathway.

1. 5-Amino-2-oxopentanoate:2-oxoglutarate aminotransferase (rxn02320_c0), EC 2.6.1.9
   2-Oxoglutarate + L-histidinol-phosphate <=> L-Glutamate + imidazole acetol-phosphate  (cytosol)
   Genes: hisC [TERMP_RS02160]

2. 1-(5-phospho-D-ribosyl)-ATP:diphosphate phospho-alpha-D-ribosyl-transferase (rxn00789_c0), EC 2.4.2.17
   ATP + PRPP => PPi + H+ + Phosphoribosyl-ATP  (cytosol)
   Genes: hisG [TERMP_RS02200] or TERMP_RS02205

3. Phosphoribosyl-ATP pyrophosphohydrolase (rxn02834_c0), EC 3.6.1.31
   H2O + Phosphoribosyl-ATP => PPi + 2 H+ + Phosphoribosyl-AMP  (cytosol)
   Genes: hisIE [TERMP_RS02165]

4. 1-(5-phospho-D-ribosyl)-AMP 1,6-hydrolase (rxn02835_c0), EC 3.5.4.19
   H2O + Phosphoribosyl-AMP <=> phosphoribosylformiminoaicar-phosphate  (cytosol)
   Genes: hisIE [TERMP_RS02165]

5. N-(5'-Phospho-D-ribosylformimino)-5-amino-1- (5''-phospho-D-ribosyl)-4-imidazolecarboxamide ketol-isomerase (rxn03175_c0), EC 5.3.1.16
   H+ + phosphoribosylformiminoaicar-phosphate <=> phosphoribulosylformimino-AICAR-phosphate  (cytosol)
   Genes: hisA [TERMP_RS02175]

6. Imidazole-glycerol-3-phosphate synthase (rxn03135_c0), EC 2.4.2.-, 4.1.3.-, 4.3.2.10
   L-Glutamine + phosphoribulosylformimino-AICAR-phosphate => L-Glutamate + 2 H+ + D-erythro-imidazol-glycerol-phosphate + AICAR  (cytosol)
   Genes: hisF [TERMP_RS02170] and hisH [TERMP_RS02180]

7. D-erythro-1-(Imidazol-4-yl)glycerol 3-phosphate hydro-lyase (rxn02473_c0), EC 4.2.1.19
   D-erythro-imidazol-glycerol-phosphate => H2O + imidazole acetol-phosphate  (cytosol)
   Genes: hisB [TERMP_RS02190]

8. L-Histidinol-phosphate phosphohydrolase (rxn02160_c0), EC 3.1.3.15
   H2O + L-histidinol-phosphate => Phosphate + L-Histidinol  (cytosol)

9. L-Histidinol:NAD+ oxidoreductase (rxn02159_c0), EC 1.1.1.23
   NAD + L-Histidinol <=> NADH + H+ + L-Histidinal  (cytosol)
   Genes: hisD [TERMP_RS02195]

10. L-Histidinal:NAD+ oxidoreductase (rxn00863_c0), EC 1.1.1.23
   H2O + NAD + L-Histidinal => NADH + 2 H+ + L-Histidine  (cytosol)
   Genes: hisD [TERMP_RS02195]